A KEGG organism pathway
Organism: Streptomyces kanamyceticus (Prokaryotes > Bacteria > Actinomycetota > Streptomyces)
Projected from a reference pathway through KEGG orthologs, so not all of it need apply to this organism.

[Reactions]
* Malonyl-CoA => 3,5,7,9,11,13,15-Heptaoxo-hexadecanoyl-[acp]. 8 Malonyl-CoA + Acyl-carrier protein <=> 3,5,7,9,11,13,15-Heptaoxo-hexadecanoyl-[acp] + 8 CO2 + 8 CoA (R09258, EC 2.3.1.-). Catalysed by minimal PKS ketosynthase (KS/KS alpha): CP970_02740, CP970_39675; minimal PKS chain-length factor (CLF/KS beta): CP970_02735, CP970_39680; minimal PKS acyl carrier protein: CP970_02730, CP970_39685.
* 3,5,7,9,11,13,15-Heptaoxo-hexadecanoyl-[acp] <=> 7,9,12-Octaketide intermediate 1 (R09259). Catalysed by minimal PKS ketosynthase (KS/KS alpha): CP970_02740, CP970_39675; minimal PKS chain-length factor (CLF/KS beta): CP970_02735, CP970_39680; minimal PKS acyl carrier protein: CP970_02730, CP970_39685.
* 7,9,12-Octaketide intermediate 1 => 7,9,12-Octaketide intermediate 2. 7,9,12-Octaketide intermediate 1 + NADPH + H+ <=> 7,9,12-Octaketide intermediate 2 + NADP+ (R09262, EC 1.1.1.-). Catalysed by ketoreductase: CP970_39750.
* 7,9,12-Octaketide intermediate 2 => 7,9,12-Octaketide intermediate 3. 7,9,12-Octaketide intermediate 2 <=> 7,9,12-Octaketide intermediate 3 + 2 H2O (R09265, EC 4.2.1.-). Catalysed by aromatase: CP970_02760, CP970_39745.
* Malonamoyl-[acyl-carrier protein] + Malonyl-CoA => 18-Carbamoyl-3,5,7,9,11,13,15,17-octaoxooctadecanoyl-[acp]. Malonamoyl-[acyl-carrier protein] + 8 Malonyl-CoA <=> 18-Carbamoyl-3,5,7,9,11,13,15,17-octaoxooctadecanoyl-[acp] + 8 CO2 + 8 CoA (R11516, EC 2.3.1.260). Catalysed by minimal PKS ketosynthase (KS/KS alpha): CP970_02740, CP970_39675; minimal PKS chain-length factor (CLF/KS beta): CP970_02735, CP970_39680; minimal PKS acyl carrier protein: CP970_02730, CP970_39685.
* 18-Carbamoyl-3,5,7,9,11,13,15,17-octaoxooctadecanoyl-[acp] => C-9 Reduced nonaketamide. 18-Carbamoyl-3,5,7,9,11,13,15,17-octaoxooctadecanoyl-[acp] + NADPH + H+ <=> C-9 Reduced nonaketamide + NADP+ (R06642, EC 1.1.1.-). Catalysed by ketoreductase: CP970_39750.
* Malonyl-CoA => 3,5,7,9,11,13,15,17,19-Nonaoxo-eicosanoyl-[acp]. 10 Malonyl-CoA + Acyl-carrier protein <=> 3,5,7,9,11,13,15,17,19-Nonaoxo-eicosanoyl-[acp] + 10 CO2 + 10 CoA (R06643, EC 2.3.1.235, 2.3.1.-). Catalysed by minimal PKS ketosynthase (KS/KS alpha): CP970_02740, CP970_39675; minimal PKS chain-length factor (CLF/KS beta): CP970_02735, CP970_39680; minimal PKS acyl carrier protein: CP970_02730, CP970_39685.
* 7,9,12-Decaketide intermediate 1 => 7,9,12-Decaketide intermediate 2. 7,9,12-Decaketide intermediate 1 + NADPH + H+ <=> 7,9,12-Decaketide intermediate 2 + NADP+ (R09263, EC 1.1.1.-). Catalysed by ketoreductase: CP970_39750.
* Acetyl-CoA + Malonyl-CoA => 3,5,7,9,11,13,15-Heptaoxo-hexadecanoyl-[acp]. Acetyl-CoA + 7 Malonyl-CoA + Acyl-carrier protein <=> 3,5,7,9,11,13,15-Heptaoxo-hexadecanoyl-[acp] + 7 CO2 + 7 CoA (R06635, EC 2.3.1.-). Catalysed by minimal PKS ketosynthase (KS/KS alpha): CP970_02740, CP970_39675; minimal PKS chain-length factor (CLF/KS beta): CP970_02735, CP970_39680; minimal PKS acyl carrier protein: CP970_02730, CP970_39685.
* Butanoyl-CoA + Malonyl-CoA => 3,5,7,9,11,13,15-Heptaoxo-octadecanoyl-[acp]. Butanoyl-CoA + 7 Malonyl-CoA + Acyl-carrier protein <=> 3,5,7,9,11,13,15-Heptaoxo-octadecanoyl-[acp] + 7 CO2 + 7 CoA (R06637, EC 2.3.1.-). Catalysed by minimal PKS ketosynthase (KS/KS alpha): CP970_02740, CP970_39675; minimal PKS chain-length factor (CLF/KS beta): CP970_02735, CP970_39680; minimal PKS acyl carrier protein: CP970_02730, CP970_39685.
* Malonyl-CoA + Propanoyl-CoA => 3,5,7,9,11,13,15,17,19-Nonaoxo-henicosanoyl-[acp]. Propanoyl-CoA + 9 Malonyl-CoA + Acyl-carrier protein <=> 3,5,7,9,11,13,15,17,19-Nonaoxo-henicosanoyl-[acp] + 9 CO2 + 9 CoA (R06644, EC 2.3.1.-). Catalysed by minimal PKS ketosynthase (KS/KS alpha): CP970_02740, CP970_39675; minimal PKS chain-length factor (CLF/KS beta): CP970_02735, CP970_39680; minimal PKS acyl carrier protein: CP970_02730, CP970_39685.
* Links 7,9,12-Decaketide intermediate 4 and 7,9,12-Decaketide intermediate 5. 7,9,12-Decaketide intermediate 4 + NADPH + H+ <=> 7,9,12-Decaketide intermediate 5 + NADP+ (R09264, EC 1.1.1.-). Catalysed by ketoreductase: CP970_39750.
* Butanoyl-CoA + Malonyl-CoA => 3,5,7,9,11,13,15,17,19-Nonaoxo-docosanoyl-[acp]. Butanoyl-CoA + 9 Malonyl-CoA + Acyl-carrier protein <=> 3,5,7,9,11,13,15,17,19-Nonaoxo-docosanoyl-[acp] + 9 CO2 + 9 CoA (R06645, EC 2.3.1.-). Catalysed by minimal PKS ketosynthase (KS/KS alpha): CP970_02740, CP970_39675; minimal PKS chain-length factor (CLF/KS beta): CP970_02735, CP970_39680; minimal PKS acyl carrier protein: CP970_02730, CP970_39685.

This pathway is Biosynthesis of type II polyketide backbone - Streptomyces kanamyceticus.
KEGG pathway ska01056
Class: Metabolism > Metabolism of terpenoids and polyketides

[Modules complete in this genome]
* Type II polyketide backbone biosynthesis, acyl-CoA + malonyl-CoA => polyketide (M00778)
